One subsystem of Corynebacterium-Pseudopelargi (paromita98/RECONSTRUCTION-OF-GENOME-SCALE-METABOLIC-MODEL), a genome-scale metabolic model of Corynebacterium pseudopelargi: 19 reactions and 4 genes.

reaction | equation | compartment | EC | gene rule | PMID
Adenosine ribohydrolase | H2O + Adenosine => Adenine + D-Ribose | cytosol | 3.2.2.1 | NZ_CP033898_1_2077408_2076452 or NZ_CP033898_1_332900_333874 or NZ_CP033898_1_983804_984739 | -
Xanthosine ribohydrolase | H2O + Xanthosine <=> D-Ribose + XAN | cytosol | 3.2.2.1 | NZ_CP033898_1_2077408_2076452 or NZ_CP033898_1_332900_333874 or NZ_CP033898_1_983804_984739 | -
N-D-ribosylpurine ribohydrolase | H2O + Nebularine <=> D-Ribose + Purine | cytosol | 3.2.2.1 | NZ_CP033898_1_2077408_2076452 or NZ_CP033898_1_332900_333874 or NZ_CP033898_1_983804_984739 | -
N-D-ribosylpurine ribohydrolase | H2O + Nebularine <=> Purine + beta-D-Ribofuranose | cytosol | 3.2.2.1 | NZ_CP033898_1_2077408_2076452 or NZ_CP033898_1_332900_333874 or NZ_CP033898_1_983804_984739 | -
Adenosine ribohydrolase | H2O + Adenosine <=> Adenine + beta-D-Ribofuranose | cytosol | 3.2.2.1 | NZ_CP033898_1_2077408_2076452 or NZ_CP033898_1_332900_333874 or NZ_CP033898_1_983804_984739 | -
AMP:diphosphate phospho-D-ribosyltransferase | Adenine + PRPP => PPi + H+ + AMP | cytosol | 2.4.2.7 | NZ_CP033898_1_1080890_1081426 | -
Guanosine ribohydrolase | H2O + Guanosine <=> Guanine + beta-D-Ribofuranose | cytosol | 3.2.2.1 | NZ_CP033898_1_2077408_2076452 or NZ_CP033898_1_332900_333874 or NZ_CP033898_1_983804_984739 | -
GMP:diphosphate 5-phospho-alpha-D-ribosyltransferase | PRPP + Guanine => PPi + H+ + GMP | cytosol | 2.4.2.7 | NZ_CP033898_1_1080890_1081426 | -
Inosine ribohydrolase | H2O + Inosine <=> HYXN + beta-D-Ribofuranose | cytosol | 3.2.2.1 | NZ_CP033898_1_2077408_2076452 or NZ_CP033898_1_983804_984739 | -
IMP:diphosphate phospho-D-ribosyltransferase | PRPP + HYXN => PPi + H+ + IMP | cytosol | 2.4.2.8 | - | -
Xanthosine ribohydrolase | H2O + Xanthosine <=> XAN + beta-D-Ribofuranose | cytosol | 3.2.2.1 | NZ_CP033898_1_2077408_2076452 or NZ_CP033898_1_332900_333874 or NZ_CP033898_1_983804_984739 | -
XMP:pyrophosphate phosphoribosyltransferase | PRPP + XAN => PPi + H+ + XMP | cytosol | 2.4.2.8 | - | -
N-Ribosylnicotinamide ribohydrolase | H2O + N-Ribosylnicotinamide => H+ + D-Ribose + Nicotinamide | cytosol | 3.2.2.1 | NZ_CP033898_1_2077408_2076452 or NZ_CP033898_1_332900_333874 or NZ_CP033898_1_983804_984739 | -
Guanosine ribohydrolase | H2O + Guanosine => D-Ribose + Guanine | cytosol | 3.2.2.1 | NZ_CP033898_1_2077408_2076452 or NZ_CP033898_1_332900_333874 or NZ_CP033898_1_983804_984739 | -
Inosine ribohydrolase | H2O + Inosine => D-Ribose + HYXN | cytosol | 3.2.2.1 | NZ_CP033898_1_2077408_2076452 or NZ_CP033898_1_983804_984739 | -
6-thioinosine 5'-monophosphate:diphosphate phospho-D-ribosyltransferase | PRPP + Mercaptopurine <=> PPi + 6-Thioinosine 5'-monophosphate | cytosol | 2.4.2.8 | - | -
6-methylthiopurine 5'-monophosphate ribonucleotide:diphosphate phospho-D-ribosyltransferase | PRPP + 6-Methylmercaptopurine => PPi + 6-Methylthioinosine-5'-monophosphate | cytosol | 2.4.2.8 | - | -
6-thioguanosine monophosphate:diphosphate phospho-D-ribosyltransferase | PRPP + Thioguanine <=> PPi + 6-Thioguanosine monophosphate | cytosol | 2.4.2.8 | - | -
N-ribosylnicotinamide ribohydrolase | H2O + N-Ribosylnicotinamide => H+ + Nicotinamide + beta-D-Ribofuranose | cytosol | 3.2.2.1 | NZ_CP033898_1_2077408_2076452 or NZ_CP033898_1_332900_333874 or NZ_CP033898_1_983804_984739 | -

Subsystem: guanine and guanosine salvage II